# Chromatin organisation > DNA methylation > RNA-directed DNA methylation (RdDM) pathway > downstream SUVH-DNAJ methylation reader complex

Organism: Eucalyptus grandis
Source: MapMan bin assignment (PLAZA 5.0)

Chromatin organisation > DNA methylation > RNA-directed DNA methylation (RdDM) pathway > downstream SUVH-DNAJ methylation reader complex > methylated DNA binding component SUVH1/3 (2):
- LOC104454490 (histone-lysine N-methyltransferase, H3 lysine-9 specific SUVH1)
- LOC104420962 (histone-lysine N-methyltransferase, H3 lysine-9 specific SUVH1)

Chromatin organisation > DNA methylation > RNA-directed DNA methylation (RdDM) pathway > downstream SUVH-DNAJ methylation reader complex > chaperone component DNAJ1/2 (2):
- LOC104448024 (hypothetical protein)
- LOC104452917 (uncharacterized LOC104452917)

Identifier: 12.5.1.16
Parent bin: Chromatin organisation > DNA methylation > RNA-directed DNA methylation (RdDM) pathway
Child terms with annotated genes: Chromatin organisation > DNA methylation > RNA-directed DNA methylation (RdDM) pathway > downstream SUVH-DNAJ methylation reader complex > methylated DNA binding component SUVH1/3 (2); Chromatin organisation > DNA methylation > RNA-directed DNA methylation (RdDM) pathway > downstream SUVH-DNAJ methylation reader complex > chaperone component DNAJ1/2 (2)
